A KEGG organism pathway
Organism: Methanothrix soehngenii (Prokaryotes > Archaea > Methanobacteriota > Methanothrix)
Genes are placed on KEGG's reference pathway by orthology. The organism may not use every step.

Reactions
* 1D-myo-Inositol 3-phosphate => myo-Inositol. 1D-myo-Inositol 3-phosphate + H2O <=> myo-Inositol + Orthophosphate (R01187, EC 3.1.3.25). Catalysed by myo-inositol-1(or 4)-monophosphatase: MCON_2071.
* Inositol 1-phosphate => myo-Inositol. Inositol 1-phosphate + H2O <=> myo-Inositol + Orthophosphate (R01185, EC 3.1.3.25). Catalysed by myo-inositol-1(or 4)-monophosphatase: MCON_2071.
* Glycerone phosphate => D-Glyceraldehyde 3-phosphate. D-Glyceraldehyde 3-phosphate <=> Glycerone phosphate (R01015, EC 5.3.1.1). Catalysed by triosephosphate isomerase (TIM): tpiA (MCON_3293).
* myo-Inositol 4-phosphate => myo-Inositol. myo-Inositol 4-phosphate + H2O <=> myo-Inositol + Orthophosphate (R01186, EC 3.1.3.25). Catalysed by myo-inositol-1(or 4)-monophosphatase: MCON_2071.
* D-Glucose 6-phosphate <=> 1D-myo-Inositol 3-phosphate (R07324, EC 5.5.1.4). Catalysed by myo-inositol-1-phosphate synthase: MCON_0025.

This pathway is Inositol phosphate metabolism - Methanothrix soehngenii.
KEGG pathway mcj00562
Class: Metabolism > Carbohydrate metabolism
